Organism: Olea europaea
Source: MapMan bin assignment (PLAZA 5.0)

Genes assigned to this bin (2):
- Oeu026968.1
- Oeu052934.2

MapMan bin: Solute transport > carrier-mediated transport > MFS superfamily > iron-regulated metal cation transporter (FPN)
Identifier: 24.2.2.13
Parent bin: Solute transport > carrier-mediated transport > MFS superfamily
